# Fam117b
Organism: Mus musculus (translated from human by orthology)
Evidence: text mining, prediction, high-throughput screens or automatic expansion of pathway diagrams; not curated as such by hand
Identifier: Q3U3E2
Protein name: Protein FAM117B

Text-mined or predicted regulation:
- Transcription factors without a cited paper, each regulates transcription of Fam117b: Cebpa, E2f1, Egr1, Esr1, Ets1, Fos, Gata3, Mitf, Prdm14, Stat1, Tal1, Tfap2c [PAZAR, DoRothEA confidence D]